Phenylacetate degradation in Paenisporosarcina antarctica

Class: Aromatic compound metabolism. Proteins placed by automatic annotation (unreviewed entries).

Member: phenylacetate--CoA ligase (EC 6.2.1.30). Genes: E2636_08320 (A0A4P6ZXJ2)
  2-phenylacetate + ATP + CoA = phenylacetyl-CoA + AMP + diphosphate [RHEA:20956]
